One subsystem of 7998 (GEMsforTrophicLevels), a genome-scale metabolic model of Ictalurus punctatus: 6 reactions and 10 genes.

reaction | equation | compartment | EC | gene rule | PMID
Phenylalanine Transaminase, Mitochondrial | AKG + phenylalanine <-> glutamate + phenylpyruvate | mitochondria | 2.6.1.58 | ENSIPUG00000006050 or ENSIPUG00000023297 | -
Formation of Phenyl-Lactate | NAD+ + Phenyllactate <-> H+ + NADH + phenylpyruvate | cytosol | 1.1.1.28 | - | -
Hydroxylation of 3- (3-Hydroxyphenyl)Propionate | H+ + NADPH + O2 + 3-(3-Hydroxy-Phenyl)Propionate -> H2O + NADP+ + 3-(3-Hydroxy-Phenyl)Propionate Hydroxy Derivative | cytosol | 3.1.1.4 | - | 11375750
Glucuronidation of 3- (3-Hydroxyphenyl)Propionate Hydroxy Derivative | UDP-glucuronate + 3-(3-Hydroxy-Phenyl)Propionate Hydroxy Derivative -> H+ + UDP + 3-(3-Hydroxy-Phenyl)Propionate Hydroxy Derivative Glucuronide | cytosol | - | - | 11375750
Phenylacetate Coenzyme A Ligase, Mitochondrial | ATP + CoA + phenylacetate -> AMP + PPi + phenylacetyl-CoA | mitochondria | - | - | -
Glycine-N-Acetyltransferase | glycine + phenylacetyl-CoA <-> CoA + H+ + phenylacetylglycine | mitochondria | - | ENSIPUG00000008107 or ENSIPUG00000008122 or ENSIPUG00000017827 or ENSIPUG00000017857 or ENSIPUG00000018004 or ENSIPUG00000018900 or ENSIPUG00000018917 or ENSIPUG00000018921 | 18854818, 21591676

Genes: ENSIPUG00000006050, ENSIPUG00000023297, ENSIPUG00000008107, ENSIPUG00000008122, ENSIPUG00000017827, ENSIPUG00000017857, ENSIPUG00000018004, ENSIPUG00000018900, ENSIPUG00000018917, ENSIPUG00000018921

Subsystem: Phenylalanine metabolism